Organism: Carpinus fangiana
Source: MapMan bin assignment (PLAZA 5.0)

Genes assigned to this bin (1):
- Cfa016268

MapMan bin: Protein translocation > chloroplast > thylakoid membrane Tat translocation system > component HCF106
Identifier: 23.1.6.3
Parent bin: Protein translocation > chloroplast > thylakoid membrane Tat translocation system
